Protein lipoylation via exogenous pathway in Callaeas wilsoni

Class: Protein modification. Proteins placed by automatic annotation (unreviewed entries).

Sub-pathway: protein N(6)-(lipoyl)lysine from lipoate
Step 2 of 2: lipoyl amidotransferase (EC 2.3.1.200). Genes: Lipt1 (CALWIL_R08325, A0A7L4LET3)
  N(6)-[(R)-lipoyl]-L-lysyl-[glycine-cleavage complex H protein] + L-lysyl-[lipoyl-carrier protein] = L-lysyl-[glycine-cleavage complex H protein] + N(6)-[(R)-lipoyl]-L-lysyl-[lipoyl-carrier protein] [RHEA:16413]
  (R)-lipoyl-5'-AMP + L-lysyl-[lipoyl-carrier protein] = N(6)-[(R)-lipoyl]-L-lysyl-[lipoyl-carrier protein] + AMP + 2 H(+) [RHEA:20473]
